# PK09021.1 targets

Organism: Cannabis sativa
Source: PlantRegMap
Method: promoter scan with the factor's binding motif, no further support

Genes with the motif in their promoter (348):
PK29449.1_2, PK03237.2, PK10879.1, PK19005.1_2, PK09962.1, PK29449.1_3, PK23194.1_2, PK01301.1, PK16106.1, PK01750.1, PK24316.1, PK14522.1_4, PK22449.1, PK00124.1_2, PK29240.1_2, PK26837.1, PK00086.1, PK01972.4_2, PK07488.1_2, PK09585.1, PK06704.2, PK22914.1, PK02960.1_2, PK18256.1, PK29420.1_2,
PK29475.1, PK19005.1, PK10223.2_2, PK29263.1, PK14852.1, PK12392.1, PK03973.2, PK28222.1_2, PK00086.1_2, PK21035.1, PK18498.1, PK12123.2_2, PK29420.1, PK10169.1, PK24197.1_3, PK07220.1, PK27896.1_4, PK02960.1_3, PK16299.1_59, PK21250.1, PK03994.1, PK26005.1, PK22948.1_2, PK00355.1, PK22807.1,
PK09072.1, PK06614.4_51, PK17480.1, PK18089.1, PK03167.2_2, PK20833.1, PK16344.1, PK22782.2, PK02789.4_2, PK14285.1_4, PK22914.1_4, PK09674.1, PK02865.1, PK04705.2, PK07796.2_2, PK14278.15, PK19594.1, PK12765.1_3, PK02987.2_234, PK24725.1, PK08457.1, PK23932.1, PK23186.1, PK05571.1, PK26178.1,
PK21005.1_6, PK12638.1, PK00202.4, PK26163.1, PK20018.2_2, PK06820.1, PK13374.1_2, PK11176.6, PK05552.1, PK20358.1, PK19181.1, PK02128.1, PK28368.1, PK05495.2, PK14283.1_3, PK11776.1_4, PK22302.1, PK24197.1, PK02987.4_139, PK17732.1, PK14181.1, PK16297.1_3, PK19218.1, PK07858.1, PK05793.1,
PK14665.7, PK07488.1_3, PK10223.1_2, PK25808.1, PK25808.1_2, PK25180.1_5, PK02094.1, PK21111.1_2, PK13268.1_2, PK13794.3, PK06038.1, PK29280.1, PK01289.1, PK04986.1_2, PK08943.2, PK26081.1_2, PK05787.1, PK27400.1_2, PK04844.4, PK21005.1, PK13374.1, PK01487.1_36, PK06593.2_2, PK15288.1, PK00864.1,
PK13996.2, PK06341.1, PK25415.1_2, PK10405.2, PK20250.1_2, PK13371.1_3, PK24725.1_2, PK04278.1_3, PK18114.1, PK01417.1_7, PK26279.1, PK01487.1_716, PK03253.2_3, PK24733.1, PK16358.1, PK10032.3, PK04004.1_5, PK16963.1, PK20425.1, PK12208.2, PK19771.1, PK25821.1, PK19106.1_4, PK13977.1, PK28797.1,
PK00879.1, PK10037.1_3, PK25489.1_2, PK06515.1, PK19581.1_2, PK06154.1_2, PK11928.1, PK28983.1, PK13927.1, PK26034.1, PK29475.1_2, PK25964.1, PK20018.3_2, PK04987.1_2, PK28629.1, PK05101.2, PK12651.1_3, PK08390.1, PK04643.2, PK14684.4_2, PK24611.1_2, PK02091.1, PK27400.1, PK04583.1, PK05787.1_2,
PK17878.1, PK06658.1, PK06470.1, PK11834.1_2, PK22778.1, PK01229.2, PK25834.1_38, PK09996.1, PK06593.1_3, PK00138.2, PK15999.1, PK27111.1, PK15907.1_3, PK02860.1_4, PK26260.1_2, PK26005.1_2, PK23194.1, PK12985.1_3, PK14283.2_5, PK23710.1, PK20112.1_2, PK06678.1, PK05880.1, PK02987.4_275, PK17464.1_2,
PK25703.1, PK11513.1_2, PK18039.2, PK07101.1, PK03328.5, PK18026.1, PK14798.1, PK02987.2_70, PK02906.3, PK11381.2_2, PK19440.1_2, PK20250.1, PK12902.1, PK06658.1_2, PK16701.1_5, PK20358.2, PK00561.1_7, PK06544.1_4, PK12755.1_3, PK12834.1_2, PK13110.1, PK09425.1_3, PK19000.1, PK29250.1_2, PK27896.1_2,
PK25206.1_2, PK03253.1_3, PK25703.1_2, PK06411.1_2, PK01289.1_2, PK15926.2, PK20187.1, PK25745.1, PK01487.1_475, PK11119.1_3, PK14464.1, PK28324.1_2, PK01023.14_58, PK17260.1_3, PK05101.2_2, PK15016.1, PK03167.2, PK08691.1, PK24671.1, PK03779.1, PK29770.1_2, PK16299.1_153, PK16701.1_3, PK01460.1, PK02491.1_3,
PK08089.1_3, PK15169.1, PK02677.2_113, PK01102.4_2, PK05101.2_3, PK23889.1, PK19581.1_3, PK17464.1, PK06411.2_2, PK05989.1_2, PK24733.1_2, PK12902.2, PK14283.1_4, PK03729.1_2, PK10983.5_32, PK23631.1, PK15246.1, PK01023.14_66, PK09305.1_3, PK09780.1, PK29796.1, PK01615.1_5, PK08579.1, PK03973.2_2, PK18884.2,
PK15710.1, PK11843.1_4, PK11751.1_2, PK04278.1_2, PK03237.1, PK06350.1_4, PK17114.1_9, PK02987.2_118, PK04906.1, PK05880.1_2, PK23716.1_3, PK01950.1_2, PK25743.1, PK02987.4_77, PK00564.1_6, PK06678.1_2, PK02987.4_51, PK21111.1, PK05989.1, PK15393.2, PK21355.1, PK14852.1_2, PK16299.1_357, PK28756.1, PK02906.2,
PK28034.1, PK12651.1, PK05395.1, PK19779.1, PK00098.5, PK11907.1, PK07044.1, PK24671.1_2, PK24725.1_3, PK12208.2_2, PK24197.1_2, PK23242.1, PK02987.2_42, PK17480.1_2, PK09072.1_2, PK14278.5, PK12132.19, PK12671.2, PK12755.1_4, PK29770.1_3, PK04884.1_2, PK15358.1, PK04583.1_2, PK04844.6, PK04884.1,
PK28597.1, PK08943.1, PK11843.1_3, PK20763.1, PK00260.1_8, PK18026.1_2, PK14283.2_4, PK10288.1_3, PK22203.1, PK29314.1, PK02488.1_2, PK17324.1, PK28921.1, PK29400.1, PK29379.1_2, PK02987.4_3, PK28324.1, PK11558.1, PK14283.2_3, PK14283.1_5, PK23680.1, PK15393.1, PK02325.4
